Lipoprotein biosynthesis (signal peptide cleavage) in Streptococcus chosunensis

Class: Protein modification. Proteins placed by automatic annotation (unreviewed entries).

Other members. Genes: lspA (D7D54_03325, A0A3B0BMX3)
